Organism: Caenorhabditis elegans
Source: Armingol 2022

Ligand -> receptor pairs (+ joins subunits):
srp-1 -> try-1 (secreted; Serpin family (Blocks wnt signaling) to Serine protease; putative based on data)

Ligand-side genes: srp-1
Receptor genes: try-1

Signalling family: Trypsin-like proteolysis